One subsystem of Gut microbiome atlas model msp_0984, a genome-scale metabolic model of unclassified Sutterellaceae (metagenomic species pangenome msp_0984): 11 reactions.
The model file names no subsystems; reactions are grouped by the subsystem or pathway that their identifiers have in BiGG, VMH, KEGG or MetaCyc, so a group may be only a fragment of its pathway.

reaction | equation | compartment | EC | gene rule | PMID
5-Aminolevulinate hydro-lyase(adding 5-aminolevulinate and | 2 5-Aminolevulinate -> 2 H2O + H+ + Porphobilinogen | cytosol | 4.2.1.24 | - | -
Porphobilinogen ammonia-lyase (polymerizing) | H2O + 4 Porphobilinogen -> 4 NH3 + Hydroxymethylbilane | cytosol | 2.5.1.61, 4.3.1.8 | - | -
Hydroxymethylbilane hydro-lyase(cyclizing) | Hydroxymethylbilane <-> H2O + UroporphyrinogenIII | cytosol | 4.2.1.75 | - | -
S-Adenosyl-L-methionine:uroporphyrin-III C-methyltransferase | 2 S-Adenosyl-L-methionine + UroporphyrinogenIII <-> 2 S-Adenosyl-homocysteine + 2 H+ + Precorrin 2 | cytosol | 2.1.1.107 | - | -
Uroporphyrinogen-III carboxy-lyase | 4 H+ + UroporphyrinogenIII <-> 4 CO2 + CoproporphyrinogenIII | cytosol | 4.1.1.37 | - | -
coproporphyrinogen-III:S-adenosyl-L-methionine | 2 S-Adenosyl-L-methionine + CoproporphyrinogenIII <-> 2 CO2 + 2 L-Methionine + ProtoporphyrinogenIX + 2 5'-Deoxyadenosine | cytosol | 1.3.99.22 | - | -
Protoporphyrin ferro-lyase | Protoporphyrin + Fe2+ -> Heme + 2 H+ | cytosol | 4.99.1.1 | - | -
(S)-4-Amino-5-oxopentanoate 4,5-aminomutase | 5-Aminolevulinate <-> L-Glutamate1-semialdehyde | cytosol | 5.4.3.8 | - | -
L-glutamate-semialdehyde: NADP+ | NADPH + H+ + L-Glutamyl-tRNA-Glu <-> NADP + L-Glutamate1-semialdehyde + tRNA-Glu | cytosol | 1.2.1.70 | - | -
L-Glutamate:tRNA(Glu) ligase (AMP-forming) | ATP + L-Glutamate + H+ + tRNA-Glu -> PPi + AMP + L-Glutamyl-tRNA-Glu | cytosol | 6.1.1.17, 6.1.1.24 | - | -
Uroporphyrinogen I carboxy-lyase | 4 H+ + UroporphyrinogenI <-> 4 CO2 + CoproporphyrinogenI | cytosol | 4.1.1.37 | - | -

Subsystem: Porphyrin and chlorophyll metabolism